L-serine biosynthesis in Novosphingobium sediminicola

Class: Amino-acid biosynthesis. Proteins placed by automatic annotation (unreviewed entries).

Sub-pathway: L-serine from 3-phospho-D-glycerate
Step 1 of 3: phosphoglycerate dehydrogenase (EC 1.1.1.95); 2-oxoglutarate reductase (EC 1.1.1.399). Genes: GGR38_003454 (A0A7W6CH98)
  (2R)-3-phosphoglycerate + NAD(+) = 3-phosphooxypyruvate + NADH + H(+) [RHEA:12641]
  (R)-2-hydroxyglutarate + NAD(+) = 2-oxoglutarate + NADH + H(+) [RHEA:49612]
Step 2 of 3: phosphoserine transaminase (EC 2.6.1.52). Genes: GGR38_003455 (A0A7W6CJB8)
  O-phospho-L-serine + 2-oxoglutarate = 3-phosphooxypyruvate + L-glutamate [RHEA:14329]
  4-(phosphooxy)-L-threonine + 2-oxoglutarate = (R)-3-hydroxy-2-oxo-4-phosphooxybutanoate + L-glutamate [RHEA:16573]
Step 3 of 3: phosphoserine phosphatase (EC 3.1.3.3). Genes: GGR38_001696 (A0A7W6CNJ2)
  O-phospho-D-serine + H2O = D-serine + phosphate [RHEA:24873]
  O-phospho-L-serine + H2O = L-serine + phosphate [RHEA:21208]
